Cysteine biosynthesis in Hwangdonia SCSIO 19198

Genome GCF_032814565.1 (Bacteroidota); 5 of 8 orthologous groups present.

- CysN, Sulfate adenylyltransferase large subunit (COG2895; EC 2.7.7.4): RNZ46_RS04355 (WP_316984154.1, 415 aa)
- CysH, Phosphoadenylyl sulfate (PAPS) reductase (COG0175; EC 1.8.4.8): RNZ46_RS04360 (WP_316984155.1, 301 aa), RNZ46_RS04365 (WP_316984156.1, 206 aa)
- CysI, Sulfite reductase beta subunit (hemoprotein) (COG0155; EC 1.8.1.2): RNZ46_RS04350 (WP_316984153.1, 704 aa)
- CysE, Serine acetyltransferase (COG1045; EC 2.3.1.30): RNZ46_RS04330 (WP_316984149.1, 252 aa), RNZ46_RS15380 (WP_316983057.1, 214 aa), RNZ46_RS15400 (WP_316983060.1, 233 aa)
- CysK, Cysteine synthase (COG0031; EC 2.5.1.47): RNZ46_RS04325 (WP_316984148.1, 296 aa), RNZ46_RS13070 (WP_316982611.1, 452 aa), RNZ46_RS15585 (WP_316983096.1, 346 aa)
Not found in this genome: MET3 (COG2046), CysC (COG0529), CysJ (COG0369)
